Organism: Corynebacterium deserti GIMN1.010. Proteins placed by automatic annotation (unreviewed entries).

Other members. Genes: CDES_01825 (A0A0M5IFQ1)

Pathway: dTDP-L-rhamnose biosynthesis (carbohydrate biosynthesis) in Corynebacterium deserti GIMN1.010.
